Protoporphyrin-IX biosynthesis in Nocardioides caeni

Class: Porphyrin-containing compound metabolism. Proteins placed by automatic annotation (unreviewed entries).

Sub-pathway: 5-aminolevulinate from L-glutamyl-tRNA(Glu)
Step 1 of 2: glutamyl-tRNA reductase (EC 1.2.1.70). Genes: hemA (E9934_11390, A0A4S8ND11)
  (S)-4-amino-5-oxopentanoate + tRNA(Glu) + NADP(+) = L-glutamyl-tRNA(Glu) + NADPH + H(+) [RHEA:12344]
Step 2 of 2: glutamate-1-semialdehyde 2,1-aminomutase (EC 5.4.3.8). Genes: hemL (E9934_11415, A0A4S8N9A0)
  (S)-4-amino-5-oxopentanoate = 5-aminolevulinate [RHEA:14265]

Sub-pathway: coproporphyrinogen-III from 5-aminolevulinate
Step 1 of 4: porphobilinogen synthase (EC 4.2.1.24). Genes: hemB (E9934_11405, A0A4S8NAP6)
  2 5-aminolevulinate = porphobilinogen + 2 H2O + H(+) [RHEA:24064]
Step 4 of 4: uroporphyrinogen decarboxylase (EC 4.1.1.37). Genes: hemE (E9934_12325, A0A4S8N7N5)
  uroporphyrinogen III + 4 H(+) = coproporphyrinogen III + 4 CO2 [RHEA:19865]
